A KEGG organism pathway
Organism: Mycoplasmopsis pullorum (Prokaryotes > Bacteria > Mycoplasmatota > Mycoplasmopsis)
The steps and any description are KEGG's general ones. This genome's genes are matched to them by orthology.
Only part of this genome's gene assignments is listed here.

[Reactions]
- D-Fructose 6-phosphate => D-Fructose 1,6-bisphosphate. ATP + D-Fructose 6-phosphate <=> ADP + D-Fructose 1,6-bisphosphate (R00756, EC 2.7.1.11). Catalysed by 6-phosphofructokinase 1: BLA55_03110.
- D-Fructose 1,6-bisphosphate <=> D-Glyceraldehyde 3-phosphate. D-Fructose 1,6-bisphosphate <=> Glycerone phosphate + D-Glyceraldehyde 3-phosphate (R01068, EC 4.1.2.13). Catalysed by fructose-bisphosphate aldolase, class II: BLA55_00605.
- D-Glyceraldehyde 3-phosphate <=> Glycerone phosphate (R01015, EC 5.3.1.1). Catalysed by triosephosphate isomerase (TIM): BLA55_02240.
- D-Fructose 1-phosphate <=> Glycerone phosphate + D-Glyceraldehyde (R02568, EC 4.1.2.13). Catalysed by fructose-bisphosphate aldolase, class II: BLA55_00605.

This pathway is Fructose and mannose metabolism - Mycoplasmopsis pullorum.
KEGG pathway mpul00051
Class: Metabolism > Carbohydrate metabolism
